A KEGG organism pathway
Organism: Mannheimia granulomatis (Prokaryotes > Bacteria > other Gammaproteobacteria > Mannheimia)
Projected from a reference pathway through KEGG orthologs, so not all of it need apply to this organism.
Only part of this genome's gene assignments is listed here.

[Reactions]
* 3-Oxopropanoate => Acetyl-CoA. 3-Oxopropanoate + CoA + NAD+ <=> Acetyl-CoA + CO2 + NADH + H+ (R00705, EC 1.2.1.18, 1.2.1.27). Catalysed by malonate-semialdehyde dehydrogenase (acetylating) / methylmalonate-semialdehyde dehydrogenase: A4G16_10305.
* 3-Oxopropanoate => Acetyl-CoA. 3-Oxopropanoate + CoA + NADP+ <=> Acetyl-CoA + CO2 + NADPH + H+ (R00706, EC 1.2.1.18). Catalysed by malonate-semialdehyde dehydrogenase (acetylating) / methylmalonate-semialdehyde dehydrogenase: A4G16_10305.
* (Z)-But-2-ene-1,2,3-tricarboxylate <=> (2S,3R)-3-Hydroxybutane-1,2,3-tricarboxylate. (2S,3R)-3-Hydroxybutane-1,2,3-tricarboxylate <=> (Z)-But-2-ene-1,2,3-tricarboxylate + H2O (R04425, EC 4.2.1.99). Catalysed by aconitate hydratase 2 / 2-methylisocitrate dehydratase: A4G16_04400, A4G16_10365.
* Propanoyl phosphate <=> Propanoyl-CoA. Propanoyl-CoA + Orthophosphate <=> Propanoyl phosphate + CoA (R00921, EC 2.3.1.8). Catalysed by phosphate acetyltransferase: A4G16_04355.
* 2-Oxobutanoate <=> Propanoyl-CoA. 2-Oxobutanoate + CoA <=> Propanoyl-CoA + Formate (R06987, EC 2.3.1.54). Catalysed by formate C-acetyltransferase: A4G16_00395.
* Enzyme N6-(dihydrolipoyl)lysine => Enzyme N6-(lipoyl)lysine. Enzyme N6-(dihydrolipoyl)lysine + NAD+ <=> Enzyme N6-(lipoyl)lysine + NADH + H+ (R07618, EC 1.8.1.4). Catalysed by dihydrolipoyl dehydrogenase: A4G16_03910.
* Acetyl-CoA => Malonyl-CoA. ATP + Acetyl-CoA + HCO3- <=> ADP + Orthophosphate + Malonyl-CoA (R00742, EC 6.4.1.2). Catalysed by acetyl-CoA carboxylase carboxyl transferase subunit beta: A4G16_04480.
* (S)-Methylmalonate semialdehyde => Propanoyl-CoA. (S)-Methylmalonate semialdehyde + CoA + NAD+ <=> Propanoyl-CoA + CO2 + NADH + H+ (R00935, EC 1.2.1.27). Catalysed by malonate-semialdehyde dehydrogenase (acetylating) / methylmalonate-semialdehyde dehydrogenase: A4G16_10305.
* Succinate <=> Succinyl-CoA. ATP + Succinate + CoA <=> ADP + Orthophosphate + Succinyl-CoA (R00405, EC 6.2.1.5). Catalysed by succinyl-CoA synthetase alpha subunit: A4G16_04860; succinyl-CoA synthetase beta subunit: A4G16_04855.

This pathway is Propanoate metabolism - Mannheimia granulomatis.
KEGG pathway mgra00640
Class: Metabolism > Carbohydrate metabolism
